Organism: Actinidia chinensis
Source: MapMan bin assignment (PLAZA 5.0)

Genes assigned to this bin (1):
- Actinidia06420

MapMan bin: Cytoskeleton organisation > nuclear dynamics > nuclear shape determination > CRWN-interacting protein (KAKU4)
Identifier: 20.4.3.2
Parent bin: Cytoskeleton organisation > nuclear dynamics > nuclear shape determination
